A KEGG organism pathway
Organism: Methyloligella sp. GL2 (Prokaryotes > Bacteria > Alphaproteobacteria > Methyloligella)
Genes are placed on KEGG's reference pathway by orthology. The organism may not use every step.

Genes
  HT051_02190: RNA pyrophosphohydrolase [K08311; EC 3.6.1.-]
  HT051_10360: Rne/Rng family ribonuclease [K08300; EC 3.1.26.12]
  eno (HT051_08545): phosphopyruvate hydratase [K01689; EC 4.2.1.11]
  pnp (HT051_14935): polyribonucleotide nucleotidyltransferase [K00962; EC 2.7.7.8]
  HT051_05650: DEAD/DEAH box helicase [K11927; EC 5.6.2.7]
  rnr (HT051_08140): ribonuclease R [K12573; EC 3.1.13.1]
  rho (HT051_01675): transcription termination factor Rho [K03628]
  HT051_08780: ribonuclease J [K12574; EC 3.1.-.-]
  dnaK (HT051_01050): molecular chaperone DnaK [K04043]
  groL (HT051_05805): chaperonin GroEL [K04077; EC 5.6.1.7]
  groL (HT051_13485): chaperonin GroEL [K04077; EC 5.6.1.7]
  hfq (HT051_08465): RNA chaperone Hfq [K03666]
  HT051_07220: RNA degradosome polyphosphate kinase [K00937; EC 2.7.4.1]
  ppk2 (HT051_09815): polyphosphate kinase 2 [K22468; EC 2.7.4.34]
  ppk2 (HT051_14330): polyphosphate kinase 2 [K22468; EC 2.7.4.34]
  HT051_05795: CCA tRNA nucleotidyltransferase [K00970; EC 2.7.7.19]

Name of this pathway: RNA degradation - Methyloligella sp. GL2
KEGG pathway metg03018
Class: Genetic Information Processing > Folding, sorting and degradation
